Organism: Acetilactobacillus jinshanensis. Proteins placed by automatic annotation (unreviewed entries).

Member: acyl phosphate:glycerol-3-phosphate acyltransferase (EC 2.3.1.275). Genes: plsY (ELX58_02415, A0A4P6ZKR4)
  an acyl phosphate + sn-glycerol 3-phosphate = a 1-acyl-sn-glycero-3-phosphate + phosphate [RHEA:34075]
Member: phosphate acyltransferase (EC 2.3.1.274). Genes: plsX (ELX58_05615, A0A4P6ZM16)
  a fatty acyl-[ACP] + phosphate = an acyl phosphate + holo-[ACP] [RHEA:42292]

Pathway: phospholipid metabolism (lipid metabolism) in Acetilactobacillus jinshanensis.
